Organism: Trichoderma atroviride IMI 206040. Proteins placed by automatic annotation (unreviewed entries).

Sub-pathway: L-histidine from 5-phospho-alpha-D-ribose 1-diphosphate
Step 1 of 9: ATP phosphoribosyltransferase (EC 2.4.2.17). Genes: TRIATDRAFT_300121 (G9NX78)
  1-(5-phospho-beta-D-ribosyl)-ATP + diphosphate = 5-phospho-alpha-D-ribose 1-diphosphate + ATP [RHEA:18473]
Step 3 of 9: phosphoribosyl-AMP cyclohydrolase (EC 3.5.4.19); phosphoribosyl-ATP diphosphatase (EC 3.6.1.31); histidinol dehydrogenase (EC 1.1.1.23). Genes: TRIATDRAFT_128466 (G9P9U5)
  1-(5-phospho-beta-D-ribosyl)-5'-AMP + H2O = 1-(5-phospho-beta-D-ribosyl)-5-[(5-phospho-beta-D-ribosylamino)methylideneamino]imidazole-4-carboxamide [RHEA:20049]
  1-(5-phospho-beta-D-ribosyl)-ATP + H2O = 1-(5-phospho-beta-D-ribosyl)-5'-AMP + diphosphate + H(+) [RHEA:22828]
  L-histidinol + 2 NAD(+) + H2O = L-histidine + 2 NADH + 3 H(+) [RHEA:20641]
Step 4 of 9: 1-(5-phosphoribosyl)-5-[(5-phosphoribosylamino)methylideneamino]imidazole-4-carboxamide isomerase (EC 5.3.1.16). Genes: TRIATDRAFT_130441 (G9P4D6)
  1-(5-phospho-beta-D-ribosyl)-5-[(5-phospho-beta-D-ribosylamino)methylideneamino]imidazole-4-carboxamide = 5-[(5-phospho-1-deoxy-D-ribulos-1-ylimino)methylamino]-1-(5-phospho-beta-D-ribosyl)imidazole-4-carboxamide [RHEA:15469]
Step 5 of 9: imidazole glycerol-phosphate synthase (EC 4.3.2.10); glutaminase (EC 3.5.1.2). Genes: TRIATDRAFT_82175 (G9PBC9)
  5-[(5-phospho-1-deoxy-D-ribulos-1-ylimino)methylamino]-1-(5-phospho-beta-D-ribosyl)imidazole-4-carboxamide + L-glutamine = D-erythro-1-(imidazol-4-yl)glycerol 3-phosphate + 5-amino-1-(5-phospho-beta-D-ribosyl)imidazole-4-carboxamide + L-glutamate + H(+) [RHEA:24793]
  L-glutamine + H2O = L-glutamate + NH4(+) [RHEA:15889]
Step 6 of 9: imidazoleglycerol-phosphate dehydratase (EC 4.2.1.19). Genes: TRIATDRAFT_180088 (G9P568)
  D-erythro-1-(imidazol-4-yl)glycerol 3-phosphate = 3-(imidazol-4-yl)-2-oxopropyl phosphate + H2O [RHEA:11040]
Step 8 of 9: histidinol-phosphatase (EC 3.1.3.15). Genes: TRIATDRAFT_40256 (G9NT58)
  L-histidinol phosphate + H2O = L-histidinol + phosphate [RHEA:14465]

Pathway: L-histidine biosynthesis (amino-acid biosynthesis) in Trichoderma atroviride IMI 206040.
